Target: ZNF837
Organism: Homo sapiens
Evidence: text mining, prediction, high-throughput screens or automatic expansion of pathway diagrams; not curated as such by hand
Identifier: Q96EG3
Protein name: Zinc finger protein 837

Text-mined or predicted regulation:
Transcription factors without a cited paper, each regulates transcription of ZNF837: CEBPZ, FOXJ2, HOXB7, IRF3, LEF1 [ReMap, DoRothEA confidence D]; CTCF, E2F4, EGR1, ESR1, FOS, FOXA1, GATA3, HNF4A, TFAP2C [PAZAR, DoRothEA confidence D]; ETS1 [JASPAR, PAZAR, DoRothEA confidence C]; GABPA, PAX5 [ENCODE-proximal]; SIX5 [ARACNe-GTEx, ReMap, DoRothEA confidence C]; ZNF263 [HOCOMOCO, PAZAR, DoRothEA confidence C]

Intercellular roles and location: intracellular